One subsystem of AGORA2 Campylobacter gracilis RM3268, a genome-scale metabolic model of Campylobacter gracilis RM3268, version 2.01: 6 reactions and 1 gene.

reaction | equation | compartment | EC | gene rule | PMID
Cobinamide adenyltransferase | ATP + Cobinamide + H+ ⇌ Adenosyl cobinamide + triphosphate(5-) | cytosol | 2.5.1.17 | - | -
Adenosyl cobinamide kinase | Adenosyl cobinamide + ATP → Adenosyl cobinamide phosphate + ADP + H+ | cytosol | 2.7.1.156 | - | -
Adenosyl cobinamide phosphate guanyltransferase | Adenosyl cobinamide phosphate + GTP + H+ → Adenosine-GDP-cobinamide + Diphosphate | cytosol | 2.7.1.156 | - | -
Adenosylcobalamin 5-phosphate synthase | Adenosine-GDP-cobinamide + N1-(alpha-D-ribosyl)-5,6-dimethylbenzimidazole → Adenosylcobalamin + GMP + H+ | cytosol | 3.1.3.73 | - | -
Oxygen Independent coproporphyrinogen-III oxidase | 2 S-Adenosyl-L-methionine + Coproporphyrinogen III → 2 CO2 + 2 5-Deoxyadenosine + 2 L-methionine + Protoporphyrinogen IX | cytosol | 1.3.99.22 | g.2260.peg.1618 | -
alpha-ribazole 5-phosphate phosphatase | N1-(5-Phospho-alpha-D-ribosyl)-5,6-dimethylbenzimidazole + H2O → phosphate + N1-(alpha-D-ribosyl)-5,6-dimethylbenzimidazole | cytosol | 3.1.3.- | - | -

Subsystem: Vitamin B12 metabolism